Sulfur relay system - Melampsora larici-populina
KEGG pathway mlr04122
Organism: Melampsora larici-populina (Eukaryotes > Fungi > Basidiomycetes > Pucciniomycetes)
Genes are placed on KEGG's reference pathway by orthology. The organism may not use every step.
Class: Genetic Information Processing > Folding, sorting and degradation

Interactions and regulation (reference wiring, genes placed by orthology):
Key: -> activation, -| inhibition, => induced expression, =| repressed expression, --- binding, -+- dissociation, ..> indirect effect, -/- lost interaction, ... state change.
MELLADRAFT_51610 [iscS] -> MELLADRAFT_41310 [TST] group (MELLADRAFT_41310 [TST], MELLADRAFT_50455 [TST], MELLADRAFT_56415 [TST], MELLADRAFT_87451 [TST])
MELLADRAFT_41310 [TST] group -> MELLADRAFT_39112 [MOCS3]
MELLADRAFT_51610 [iscS] -> MELLADRAFT_39112 [MOCS3]
MELLADRAFT_71254 [URM1] -> MELLADRAFT_39112 [MOCS3]
MELLADRAFT_40217 [MOCS2B] --- MELLADRAFT_39112 [MOCS3]

Genes:
MELLADRAFT_51610: hypothetical protein [K04487; EC 2.8.1.7]
MELLADRAFT_41310: hypothetical protein [K01011; EC 2.8.1.1, 2.8.1.2]
MELLADRAFT_50455: hypothetical protein [K01011; EC 2.8.1.1, 2.8.1.2]
MELLADRAFT_56415: hypothetical protein [K01011; EC 2.8.1.1, 2.8.1.2]
MELLADRAFT_87451: hypothetical protein [K01011; EC 2.8.1.1, 2.8.1.2]
MELLADRAFT_71254: hypothetical protein [K12161]
MELLADRAFT_39112: hypothetical protein [K11996; EC 2.7.7.80, 2.8.1.11]
MELLADRAFT_36991: hypothetical protein [K14168; EC 2.7.7.-]
MELLADRAFT_40217: hypothetical protein [K03635; EC 2.8.1.12]
